Ribosome 50S subunit in Polaromonas JS666

Genome GCF_000013865.1 (Betaproteobacteria); 33 of 33 orthologous groups present.

- RplA, Ribosomal protein L1 (COG0081): BPRO_RS22225 (WP_011485321.1, 231 aa)
- RplB, Ribosomal protein L2 (COG0090): BPRO_RS01300 (WP_011481232.1, 274 aa)
- RplC, Ribosomal protein L3 (COG0087): BPRO_RS01285 (WP_011481229.1, 227 aa)
- RplD, Ribosomal protein L4 (COG0088): BPRO_RS01290 (WP_011481230.1, 206 aa)
- RplE, Ribosomal protein L5 (COG0094): BPRO_RS02410 (WP_011481457.1, 179 aa)
- RplF, Ribosomal protein L6P/L9E (COG0097): BPRO_RS02425 (WP_011481460.1, 177 aa)
- RplI, Ribosomal protein L9 (COG0359): BPRO_RS15135 (WP_011483946.1, 150 aa)
- RplJ, Ribosomal protein L10 (COG0244): BPRO_RS22220 (WP_011485320.1, 176 aa)
- RplK, Ribosomal protein L11 (COG0080): BPRO_RS22230 (WP_011485322.1, 144 aa)
- RplL, Ribosomal protein L7/L12 (COG0222): BPRO_RS22215 (WP_011485319.1, 125 aa)
- RplM, Ribosomal protein L13 (COG0102): BPRO_RS20545 (WP_011484995.1, 142 aa)
- RplN, Ribosomal protein L14 (COG0093): BPRO_RS02400 (WP_007869247.1, 122 aa)
- RplO, Ribosomal protein L15 (COG0200): BPRO_RS02445 (WP_011481463.1, 143 aa)
- RplP, Ribosomal protein L16/L10AE (COG0197): BPRO_RS01320 (WP_011481235.1, 138 aa)
- RplQ, Ribosomal protein L17 (COG0203): BPRO_RS02480 (WP_011481469.1, 132 aa)
- RplR, Ribosomal protein L18 (COG0256): BPRO_RS02430 (WP_007869273.1, 121 aa)
- RplS, Ribosomal protein L19 (COG0335): BPRO_RS08430 (WP_011482628.1, 121 aa)
- RplT, Ribosomal protein L20 (COG0292): BPRO_RS10475 (WP_011483030.1, 119 aa)
- RplU, Ribosomal protein L21 (COG0261): BPRO_RS04125 (WP_011481797.1, 103 aa)
- RplV, Ribosomal protein L22 (COG0091): BPRO_RS01310 (WP_007866508.1, 109 aa)
- RplW, Ribosomal protein L23 (COG0089): BPRO_RS01295 (WP_011481231.1, 108 aa)
- RplX, Ribosomal protein L24 (COG0198): BPRO_RS02405 (WP_011481456.1, 106 aa)
- RplY, Ribosomal protein L25 (general stress protein Ctc) (COG1825): BPRO_RS06390 (WP_011482241.1, 227 aa)
- RpmA, Ribosomal protein L27 (COG0211): BPRO_RS04120 (WP_011481796.1, 85 aa)
- RpmB, Ribosomal protein L28 (COG0227): BPRO_RS18985 (WP_011484691.1, 77 aa)
- RpmC, Ribosomal protein L29 (COG0255): BPRO_RS01325 (WP_011481236.1, 69 aa)
- RpmD, Ribosomal protein L30/L7E (COG1841): BPRO_RS02440 (WP_011481462.1, 60 aa)
- RpmE, Ribosomal protein L31 (COG0254): BPRO_RS11240 (WP_011483184.1, 93 aa)
- RpmF, Ribosomal protein L32 (COG0333): BPRO_RS18215 (WP_007873878.1, 60 aa)
- RpmG, Ribosomal protein L33 (COG0267): BPRO_RS18990 (WP_007863188.1, 55 aa)
- RpmH, Ribosomal protein L34 (COG0230): BPRO_RS24555 (WP_007862708.1, 44 aa)
- RpmI, Ribosomal protein L35 (COG0291): BPRO_RS10470 (WP_007870723.1, 67 aa)
- RpmJ, Ribosomal protein L36 (COG0257): BPRO_RS28325 (WP_011481465.1, 37 aa)
